# Benzoate degradation - Cronobacter condimenti
KEGG pathway ccon00362
Organism: Cronobacter condimenti (Prokaryotes > Bacteria > Enterobacteria > Cronobacter)
Derived from the reference map by orthology, which does not show that the pathway is active here.
Class: Metabolism > Xenobiotics biodegradation and metabolism

## Reactions
- Cyclohexane-1-carboxylate => trans-4-Hydroxycyclohexanecarboxylate. Cyclohexane-1-carboxylate + 2 Reduced ferredoxin + Oxygen + 2 H+ <=> trans-4-Hydroxycyclohexanecarboxylate + 2 Oxidized ferredoxin + H2O (R13327, EC 1.14.15.40). Catalysed by ferredoxin, 2Fe-2S: AFK62_14800.
- 2-Hydroxymuconate <=> gamma-Oxalocrotonate (R03966, EC 5.3.2.6). Catalysed by 4-oxalocrotonate tautomerase: AFK62_09485.
- 3-Oxoadipyl-CoA => Succinyl-CoA + Acetyl-CoA. Succinyl-CoA + Acetyl-CoA <=> CoA + 3-Oxoadipyl-CoA (R00829, EC 2.3.1.16). Catalysed by acetyl-CoA acyltransferase: fadA (AFK62_01560), fadI (AFK62_13675).
- 2-Carboxy-2,5-dihydro-5-oxofuran-2-acetate <=> 2-Oxo-2,3-dihydrofuran-5-acetate. 2-Carboxy-2,5-dihydro-5-oxofuran-2-acetate <=> 2-Oxo-2,3-dihydrofuran-5-acetate + CO2 (R03470, EC 4.1.1.44). Catalysed by 4-carboxymuconolactone decarboxylase: AFK62_14865.
- 3-Hydroxypimeloyl-CoA => 3-Oxopimeloyl-CoA. 3-Hydroxypimeloyl-CoA + NAD+ <=> 3-Oxopimeloyl-CoA + NADH + H+ (R05305, EC 1.1.1.35). Catalysed by 3-hydroxyacyl-CoA dehydrogenase / enoyl-CoA hydratase / 3-hydroxybutyryl-CoA epimerase: fadJ (AFK62_13670); 3-hydroxyacyl-CoA dehydrogenase / enoyl-CoA hydratase / 3-hydroxybutyryl-CoA epimerase / enoyl-CoA isomerase: fadB (AFK62_01565).
- 3-Oxopimeloyl-CoA => Glutaryl-CoA. 3-Oxopimeloyl-CoA + CoA <=> Glutaryl-CoA + Acetyl-CoA (R05586, EC 2.3.1.16). Catalysed by acetyl-CoA acyltransferase: fadA, fadI.
- Crotonoyl-CoA => (S)-3-Hydroxybutanoyl-CoA. (S)-3-Hydroxybutanoyl-CoA <=> Crotonoyl-CoA + H2O (R03026, EC 4.2.1.17). Catalysed by 3-hydroxyacyl-CoA dehydrogenase / enoyl-CoA hydratase / 3-hydroxybutyryl-CoA epimerase: fadJ; 3-hydroxyacyl-CoA dehydrogenase / enoyl-CoA hydratase / 3-hydroxybutyryl-CoA epimerase / enoyl-CoA isomerase: fadB.
- Acetoacetyl-CoA => Acetyl-CoA. 2 Acetyl-CoA <=> CoA + Acetoacetyl-CoA (R00238, EC 2.3.1.16, 2.3.1.9). Catalysed by acetyl-CoA C-acetyltransferase: AFK62_16080; acetyl-CoA acyltransferase: fadA, fadI.
